Ribosome - Neorhizobium galegae bv. officinalis bv. officinalis HAMBI 1141
KEGG pathway ngl03010
Organism: Neorhizobium galegae bv. officinalis bv. officinalis HAMBI 1141 (Prokaryotes > Bacteria > Alphaproteobacteria > Neorhizobium)
Derived from the reference map by orthology, which does not show that the pathway is active here.
Class: Genetic Information Processing > Translation

## Genes
  RG1141_CH42160: 30S ribosomal protein S1 [K02945]
  RG1141_CH15330: 30S ribosomal protein S2 [K02967]
  RG1141_CH12800: 30S ribosomal protein S3 [K02982]
  RG1141_CH14490: 30S ribosomal protein S4 [K02986]
  RG1141_CH12910: 30S ribosomal protein S5 [K02988]
  RG1141_CH10180: 30S ribosomal protein S6 [K02990]
  RG1141_CH12700: 30S ribosomal protein S7 [K02992]
  RG1141_CH12880: 30S ribosomal protein S8 [K02994]
  RG1141_CH11330: 30S ribosomal protein S9 [K02996]
  RG1141_CH12730: 30S ribosomal protein S10 [K02946]
  RG1141_CH12970: 30S ribosomal protein S11 [K02948]
  RG1141_CH12690: 30S ribosomal protein S12 [K02950]
  RG1141_CH12960: 30S ribosomal protein S13 [K02952]
  RG1141_CH12870: 30S ribosomal protein S14 [K02954]
  RG1141_CH41440: 30S ribosomal protein S15 [K02956]
  RG1141_CH36830: 30S ribosomal protein S16 [K02959]
  RG1141_CH12830: 30S ribosomal protein S17 [K02961]
  RG1141_CH10170: 30S ribosomal protein S18 [K02963]
  RG1141_CH12780: 30S ribosomal protein S19 [K02965]
  RG1141_CH45240: 30S ribosomal protein S20 [K02968]
  RG1141_CH43830: 30S ribosomal protein S21 [K02970]
  RG1141_CH30580: 30S ribosomal protein S21 [K02970]
  RG1141_CH12630: 50S ribosomal protein L1 [K02863]
  RG1141_CH12770: 50S ribosomal protein L2 [K02886]
  RG1141_CH12740: 50S ribosomal protein L3 [K02906]
  RG1141_CH12750: 50S ribosomal protein L4 [K02926]
  RG1141_CH12860: 50S ribosomal protein L5 [K02931]
  RG1141_CH12890: 50S ribosomal protein L6 [K02933]
  RG1141_CH12650: 50S ribosomal protein L7/L12 [K02935]
  RG1141_CH10150: 50S ribosomal protein L9 [K02939]
  RG1141_CH12640: 50S ribosomal protein L10 [K02864]
  RG1141_CH12620: 50S ribosomal protein L11 [K02867]
  RG1141_CH11340: 50S ribosomal protein L13 [K02871]
  RG1141_CH12840: 50S ribosomal protein L14 [K02874]
  RG1141_CH12930: 50S ribosomal protein L15 [K02876]
  RG1141_CH12810: 50S ribosomal protein L16 [K02878]
  RG1141_CH12990: 50S ribosomal protein L17 [K02879]
  RG1141_CH12900: 50S ribosomal protein L18 [K02881]
  RG1141_CH36870: 50S ribosomal protein L19 [K02884]
  RG1141_CH43950: 50S ribosomal protein L20 [K02887]
  RG1141_CH39280: 50S ribosomal protein L21 [K02888]
  RG1141_CH12790: 50S ribosomal protein L22 [K02890]
  RG1141_CH12760: 50S ribosomal protein L23 [K02892]
  RG1141_CH12850: 50S ribosomal protein L24 [K02895]
  RG1141_CH25120: 50S ribosomal protein L25 [K02897]
  RG1141_CH39290: 50S ribosomal protein L27 [K02899]
  RG1141_CH35470: 50S ribosomal protein L28 [K02902]
  RG1141_CH12820: 50S ribosomal protein L29 [K02904]
  RG1141_CH12920: 50S ribosomal protein L30 [K02907]
  RG1141_CH29590: 50S ribosomal protein L31 [K02909]
  RG1141_CH37390: 50S ribosomal protein L32 [K02911]
  RG1141_CH12090: 50S ribosomal protein L33 [K02913]
  RG1141_CH43940: 50S ribosomal protein L35 [K02916]
  RG1141_CH29750: 50S ribosomal protein L36 [K02919]
  RG1141_CH35120: 16S ribosomal RNA [K01977]
  RG1141_CH40450: 16S ribosomal RNA [K01977]
  RG1141_CH38650: 16S ribosomal RNA [K01977]
  RG1141_CH35090: 23S ribosomal RNA [K01980]
  RG1141_CH38620: 23S ribosomal RNA [K01980]
  RG1141_CH40480: 23S ribosomal RNA [K01980]
  RG1141_CH35080: 5S ribosomal RNA [K01985]
  RG1141_CH38610: 5S ribosomal RNA [K01985]
  RG1141_CH40490: 5S ribosomal RNA [K01985]
